One subsystem of EMBL GEMs Tessaracoccus lapidicaptus IPBSL 7, a genome-scale metabolic model of Tessaracoccus lapidicaptus IPBSL 7: 24 reactions and 18 genes.
The model file names no subsystems; reactions are grouped by the subsystem or pathway that their identifiers have in BiGG, VMH, KEGG or MetaCyc, so a group may be only a fragment of its pathway.

- 2 ATP + L-Glutamine + H2O + Bicarbonate → 2 ADP + Carbamoyl phosphate + L-Glutamate + 2 H+ + Phosphate in the cytosol. Carbamoyl-phosphate synthase (glutamine-hydrolysing) (EC 6.3.5.5), encoded by WP_068751376.1 or WP_068751377.1.
- Carbamoyl phosphate + Ornithine ⇌ L-Citrulline + H+ + Phosphate in the cytosol. Ornithine carbamoyltransferase (EC 2.1.3.3), encoded by WP_068751738.1.
- L-Aspartate + ATP + L-Citrulline → AMP + N(omega)-(L-Arginino)succinate + H+ + Diphosphate in the cytosol. Argininosuccinate synthase (EC 6.3.4.5), encoded by WP_068751723.1.
- N(omega)-(L-Arginino)succinate ⇌ L-Arginine + Fumarate in the cytosol. Argininosuccinate lyase (EC 4.3.2.1), encoded by WP_068751723.1 or WP_068752860.1.
- Acetyl-CoA + L-Glutamate → N-Acetyl-L-glutamate + Coenzyme A + H+ in the cytosol. N-acetylglutamate synthase (EC 2.3.1.1), encoded by WP_068752753.1.
- N-Acetyl-L-glutamate + ATP → N-Acetyl-L-glutamyl 5-phosphate + ADP in the cytosol. Acetylglutamate kinase (EC 2.7.2.8), encoded by WP_068752752.1.
- N-Acetyl-L-glutamate 5-semialdehyde + Nicotinamide adenine dinucleotide phosphate + Phosphate ⇌ N-Acetyl-L-glutamyl 5-phosphate + H+ + Nicotinamide adenine dinucleotide phosphate - reduced in the cytosol. N-acetyl-g-glutamyl-phosphate reductase (EC 1.2.1.38), encoded by WP_068752754.1.
- N2-Acetyl-L-ornithine + 2-Oxoglutarate ⇌ N-Acetyl-L-glutamate 5-semialdehyde + L-Glutamate in the cytosol. Acetylornithine transaminase (EC 2.6.1.11), encoded by WP_068752751.1.
- ATP + L-Glutamate → ADP + L-Glutamate 5-phosphate in the cytosol. Glutamate 5-kinase (EC 2.7.2.11), encoded by WP_068752204.1.
- L-Glutamate 5-phosphate + H+ + Nicotinamide adenine dinucleotide phosphate - reduced → L-Glutamate 5-semialdehyde + Nicotinamide adenine dinucleotide phosphate + Phosphate in the cytosol. Glutamate-5-semialdehyde dehydrogenase (EC 1.2.1.41), encoded by WP_068752201.1.
- L-Glutamate 5-semialdehyde → 1-Pyrroline-5-carboxylate + H+ + H2O in the cytosol. L-glutamate 5-semialdehyde dehydratase (spontaneous), spontaneous (no gene).
- 1-Pyrroline-5-carboxylate + 2 H2O + Nicotinamide adenine dinucleotide → L-Glutamate + H+ + Nicotinamide adenine dinucleotide - reduced in the cytosol. 1-pyrroline-5-carboxylate dehydrogenase (EC 1.5.1.12), encoded by WP_068752212.1.
- L-Glutamate + 2-keto-4-methylthiobutyrate → 2-Oxoglutarate + L-Methionine in the cytosol. 2-keto-4-methylthiobutyrate transamination (EC 2.6.1.5, 2.6.1.57), encoded by WP_068751225.1 or WP_068751476.1.
- 2-Oxoglutarate + Ornithine → L-Glutamate + L-Glutamate 5-semialdehyde in the cytosol. Ornithine transaminase (EC 2.6.1.13), encoded by WP_068751607.1.
- 1-Pyrroline-5-carboxylate + 2 H+ + Nicotinamide adenine dinucleotide phosphate - reduced → Nicotinamide adenine dinucleotide phosphate + L-Proline in the cytosol. Pyrroline-5-carboxylate reductase (EC 1.5.1.2), encoded by WP_068750176.1.
- Flavin adenine dinucleotide oxidized + L-Proline → 1-Pyrroline-5-carboxylate + Flavin adenine dinucleotide reduced + H+ in the cytosol. Proline dehydrogenase (EC 1.5.99.8), encoded by WP_068750165.1 or WP_068752212.1.
- 1-Pyrroline-5-carboxylate + 2 H+ + Nicotinamide adenine dinucleotide - reduced → Nicotinamide adenine dinucleotide + L-Proline in the cytosol. Pyrroline-5-carboxylate reductase(nadh) (EC 1.5.99.8), encoded by WP_068750176.1.
- L-Glutamate 5-phosphate + H+ + Nicotinamide adenine dinucleotide - reduced → L-Glutamate 5-semialdehyde + Nicotinamide adenine dinucleotide + Phosphate in the cytosol. Glutamate 5 semialdehyde dehydrogenase (EC 1.2.1.41), encoded by WP_068752201.1.
- 5-Methylthio-D-ribose + ATP → ADP + H+ + 5-Methylthio-5-deoxy-D-ribose 1-phosphate in the cytosol. 5-methylthioribose kinase (EC 2.7.1.100), no gene assigned.
- 5-Methylthio-5-deoxy-D-ribose 1-phosphate ⇌ 5-Methylthio-5-deoxy-D-ribulose 1-phosphate in the cytosol. 5-methylthioribose-1-phosphate isomerase (EC 5.3.1.23), no gene assigned.
- 5-Methylthio-5-deoxy-D-ribulose 1-phosphate → H2O + 2,3-diketo-5-methylthio-1-phosphopentane in the cytosol. 5-Methylthio-5-deoxy-D-ribulose 1-phosphate dehydratase (EC 4.2.1.109), no gene assigned.
- 3 H2O + 2 Nicotinamide adenine dinucleotide + 2,3-diketo-5-methylthio-1-phosphopentane → Formate + 4 H+ + 2 Nicotinamide adenine dinucleotide - reduced + Phosphate + 2-keto-4-methylthiobutyrate in the cytosol. 2,3-diketo-5-methylthio-1-phosphopentane degradation reaction, no gene assigned.
- H2O + Nicotinamide adenine dinucleotide + Succinic semialdehyde → 2 H+ + Nicotinamide adenine dinucleotide - reduced + Succinate in the cytosol. Succinate-semialdehyde dehydrogenase (NAD) (EC 1.2.1.24), encoded by WP_068749692.1.
- H2O + Nicotinamide adenine dinucleotide phosphate + Succinic semialdehyde → 2 H+ + Nicotinamide adenine dinucleotide phosphate - reduced + Succinate in the cytosol. Succinate-semialdehyde dehydrogenase (NADP) (EC 1.2.1.79), encoded by WP_068749692.1.

Genes: WP_068752752.1, WP_068752753.1, WP_068752751.1, WP_068752754.1, WP_068751723.1, WP_068752860.1, WP_068751376.1, WP_068751377.1, WP_068752201.1, WP_068752204.1, WP_068751738.1, WP_068751607.1, WP_068752212.1, WP_068750176.1, WP_068750165.1, WP_068749692.1, WP_068751225.1, WP_068751476.1

Subsystem: Arginine and proline metabolism